One subsystem of AGORA2 Actinomyces urogenitalis DSM 15434, a genome-scale metabolic model of Actinomyces urogenitalis DSM 15434, version 2.01: 9 reactions and 11 genes.

1. anthranilate synthase, EC 4.1.3.27
   chorismate + L-glutamine => anthranilate + L-glutamate + H+ + Pyruvate  (cytosol)
   Genes: 525246.3.2158_1.peg

2. anthranilate phosphoribosyltransferase, EC 2.4.2.18
   anthranilate + 5-Phospho-alpha-D-ribose 1-diphosphate => Diphosphate + N-(5-Phospho-D-ribosyl)anthranilate  (cytosol)
   Genes: 525246.3.2157_5.peg

3. phosphoribosylanthranilate isomerase, EC 5.3.1.24
   N-(5-Phospho-D-ribosyl)anthranilate <=> 1-(2-Carboxyphenylamino)-1-deoxy-D-ribulose 5-phosphate  (cytosol)
   Genes: 525246.3.1123_7.peg

4. indole-3-glycerol-phosphate synthase, EC 4.1.1.48
   1-(2-Carboxyphenylamino)-1-deoxy-D-ribulose 5-phosphate + H+ => C-(3-Indolyl)-glycerol 3-phosphate + CO2 + H2O  (cytosol)
   Genes: 525246.3.1717_9.peg

5. tryptophan synthase (indoleglycerol phosphate), EC 4.2.1.20
   C-(3-Indolyl)-glycerol 3-phosphate + L-serine => Glyceraldehyde 3-phosphate + H2O + L-tryptophan  (cytosol)
   Genes: 525246.3.2155_10.peg or 525246.3.2156_11.peg

6. tryptophan transaminase, EC 2.6.1.27
   2-Oxoglutarate + L-tryptophan <=> L-glutamate + Indolepyruvate  (cytosol)
   Genes: 525246.3.peg.86 or 525246.3.peg.1119

7. tryptophan synthase (indoleglycerol phosphate), EC 4.1.2.8, 4.2.1.20
   C-(3-Indolyl)-glycerol 3-phosphate => Glyceraldehyde 3-phosphate + Indole  (cytosol)
   Genes: 525246.3.peg.2155 or 525246.3.peg.2156

8. tryptophan synthase (indole), EC 4.2.1.122, 4.2.1.20
   Indole + L-serine => H2O + L-tryptophan  (cytosol)
   Genes: 525246.3.peg.2155 or 525246.3.peg.2156

9. anthranilate synthase 2, EC 4.1.3.27
   chorismate + Ammonium => anthranilate + H2O + H+ + Pyruvate  (cytosol)
   Genes: 525246.3.peg.2158

Subsystem: Tryptophan metabolism